One subsystem of EMBL GEMs Sunxiuqinia dokdonensis DH1, a genome-scale metabolic model of Sunxiuqinia dokdonensis DH1: 11 reactions and 12 genes.
The model file names no subsystems; reactions are grouped by the subsystem or pathway that their identifiers have in BiGG, VMH, KEGG or MetaCyc, so a group may be only a fragment of its pathway.

reaction | equation | compartment | EC | gene rule | PMID
Aspartate kinase | L-Aspartate + ATP <=> 4-Phospho-L-aspartate + ADP | cytosol | 2.7.2.4 | WP_053180369.1 or WP_053184598.1 or WP_053184674.1 | -
Aspartate-semialdehyde dehydrogenase | L-Aspartate 4-semialdehyde + Nicotinamide adenine dinucleotide phosphate + Phosphate <=> 4-Phospho-L-aspartate + H+ + Nicotinamide adenine dinucleotide phosphate - reduced | cytosol | 1.2.1.11 | WP_053183137.1 | -
L-allo-threonine dehydrogenase | L-Allo-threonine + Nicotinamide adenine dinucleotide phosphate <=> L-2-Amino-3-oxobutanoate + H+ + Nicotinamide adenine dinucleotide phosphate - reduced | cytosol | 1.1.1.381 | WP_053181469.1 | -
Homoserine dehydrogenase (NADPH) | L-Homoserine + Nicotinamide adenine dinucleotide phosphate <=> L-Aspartate 4-semialdehyde + H+ + Nicotinamide adenine dinucleotide phosphate - reduced | cytosol | 1.1.1.3 | WP_053184598.1 | -
Dihydrodipicolinate synthase | L-Aspartate 4-semialdehyde + Pyruvate => 2,3-Dihydrodipicolinate + H+ + 2 H2O | cytosol | - | WP_053188382.1 | -
Succinyl-diaminopimelate desuccinylase | H2O + N-Succinyl-LL-2,6-diaminoheptanedioate => LL-2,6-Diaminoheptanedioate + Succinate | cytosol | 3.5.1.18 | WP_053178588.1 | -
Diaminopimelate epimerase | LL-2,6-Diaminoheptanedioate <=> Meso-2,6-Diaminoheptanedioate | cytosol | 5.1.1.7 | WP_053186642.1 | -
Diaminopimelate decarboxylase | Meso-2,6-Diaminoheptanedioate + H+ => CO2 + L-Lysine | cytosol | 4.1.1.20 | WP_053186623.1 | -
Succinyldiaminopimelate transaminase | 2-Oxoglutarate + N-Succinyl-LL-2,6-diaminoheptanedioate <=> L-Glutamate + N-Succinyl-2-L-amino-6-oxoheptanedioate | cytosol | 2.6.1.17 | - | -
Tetrahydrodipicolinate succinylase | H2O + Succinyl-CoA + 2,3,4,5-Tetrahydrodipicolinate => Coenzyme A + N-Succinyl-2-L-amino-6-oxoheptanedioate | cytosol | 2.3.1.117 | WP_053178668.1 or WP_053187133.1 | -
Threonine synthase | H2O + O-Phospho-L-homoserine => Phosphate + L-Threonine | cytosol | 4.2.3.1 | WP_053184594.1 | -

Subsystem: Threonine and Lysine Metabolism